Chlorophyll biosynthesis in Agrobacterium albertimagni AOL15

Class: Porphyrin-containing compound metabolism. Proteins placed by automatic annotation (unreviewed entries).

Member: magnesium-protoporphyrin IX monomethyl ester (oxidative) cyclase (EC 1.14.13.81). Genes: acsF (QWE_04168, K2PJ79)
  Mg-protoporphyrin IX 13-monomethyl ester + 3 NADPH + 3 O2 + 2 H(+) = 3,8-divinyl protochlorophyllide a + 3 NADP(+) + 5 H2O [RHEA:33235]
